Protein modification > cysteine disulfide formation > chloroplast
Zea mays, MapMan bin assignment (PLAZA 5.0)

Identifier: 18.12.2
Parent bin: Protein modification > cysteine disulfide formation
Child terms with annotated genes: Protein modification > cysteine disulfide formation > chloroplast > thiol-disulfide oxidoreductase (LTO1) (1); Protein modification > cysteine disulfide formation > chloroplast > protein disulfide isomerase (LQY1) (1); Protein modification > cysteine disulfide formation > chloroplast > protein disulfide isomerase (SCO2/CYO1) (1)

Protein modification > cysteine disulfide formation > chloroplast > thiol-disulfide oxidoreductase (LTO1) (1):
LOC100193951

Protein modification > cysteine disulfide formation > chloroplast > protein disulfide isomerase (LQY1) (1):
- LOC100278360 (uncharacterized LOC100278360)

Protein modification > cysteine disulfide formation > chloroplast > protein disulfide isomerase (SCO2/CYO1) (1):
Zm00001eb100830
